phaeogem Fistulifera solaris: 24-epi-campesterol, fucosterol, and clionasterol biosynthesis (diatoms)
Organism: Fistulifera solaris
10 reactions and 20 genes.

1. sterol 14-demethylase (1.14.13.70-RXN)
   obtusifoliol + 3 dioxygen + 3 a reduced [NADPH-hemoprotein reductase] -> 4 H2O + 3 an oxidized [NADPH-hemoprotein reductase] + H+ + 4α-methyl-5α-ergosta-8,14,24(28)-trien-3β-ol + formate  (cytosol)
   Genes: FisN_17Lh280 and FisN_17Hh280

2. 4α-methyl-5α-ergosta-8,14,24(28)-trien-3β-ol Δ14 reductase (RXN-4144)
   4α-methyl-5α-ergosta-8,14,24(28)-trien-3β-ol + NADPH + H+ -> 4α-methylfecosterol + NADP+  (cytosol)
   Genes: (FisN_3Hh231 and FisN_3Lh231) or (FisN_15Hu228)

3. rxn07315 (RXN-4161)
   24-methylidenelophenol <-> 4α-methylfecosterol  (cytosol)
   Genes: FisN_22Lu018

4. Delta7-sterol 5-desaturase (RXN-22206)
   isoavenasterol + 2 a ferrocytochrome b5 + dioxygen + 2 H+ -> 5-dehydroisoavenasterol + 2 a ferricytochrome b5 + 2 H2O  (cytosol)
   Genes: (FisN_4Hh096 and FisN_4Lh096) or (FisN_14Lh114 and FisN_14Hh114) or (FisN_21Hh280 and FisN_21Lh280) or (FisN_24Hh016 and FisN_24Lh016)

5. 7-dehydrocholesterol reductase (RXN-22198)
   5-dehydroisoavenasterol + NADPH + H+ -> fucosterol + NADP+  (cytosol)
   Genes: FisN_11Hh261 and FisN_11Lh261

6. RXN-22196
   fucosterol + NADPH + H+ -> clionasterol + NADP+  (cytosol)
   Genes: FisN_3Hh231 and FisN_3Lh231

7. sterol 24-C-methyltransferase (RXN-4021)
   S-adenosyl-L-methionine + cycloartenol -> H+ + S-adenosyl-L-homocysteine + 24-methylenecycloartanol  (cytosol)
   Genes: (FisN_25Lh019 and FisN_25Hh019) or (FisN_7Hh089 and FisN_7Lh089)

8. Delta7-sterol 5-desaturase (RXN3O-218)
   episterol + dioxygen + 2 a ferrocytochrome b5 + 2 H+ -> ergosta-5,7,24(28)-trien-3β-ol + 2 H2O + 2 a ferricytochrome b5  (cytosol)
   Genes: (FisN_21Hh280 and FisN_21Lh280) or (FisN_14Lh114 and FisN_14Hh114) or (FisN_24Hh016 and FisN_24Lh016) or (FisN_4Hh096 and FisN_4Lh096)

9. 7-dehydrocholesterol reductase (RXN-707)
   ergosta-5,7,24(28)-trien-3β-ol + NADPH + H+ -> chalinasterol + NADP+  (cytosol)
   Genes: FisN_11Hh261 and FisN_11Lh261

10. RXN-22207
   chalinasterol + NADPH + H+ -> 24-epi-campesterol + NADP+  (cytosol)
   Genes: FisN_3Hh231 and FisN_3Lh231